Organism: Zea mays CML333
Source: MaizeGDB_E2P2_CML333 E2P2 pathway table (computationally predicted pathway/genome database)

Reaction steps:
1. lauroyl-CoA + H2O => H+ + laurate + coenzyme A (EC 3.1.2.2)
   enzyme: palmitoyl-CoA hydrolase, encoded by Zm00026ab102750, Zm00026ab146390, Zm00026ab432280
2. laurate + NADPH + dioxygen + H+ => 7-hydroxylaurate + NADP+ + H2O (EC 1.14.13.206)
   no enzyme is linked to this step in the database
3. coenzyme A + 7-hydroxylaurate + ATP => 7-hydroxylauroyl-CoA + diphosphate + AMP (EC 6.2.1.3)
   enzyme: long-chain-fatty-acid--CoA ligase, encoded by Zm00026ab083250, Zm00026ab094050, Zm00026ab118980, Zm00026ab153350, Zm00026ab157760, Zm00026ab157880, Zm00026ab159070, Zm00026ab170140, Zm00026ab197820, Zm00026ab198600, Zm00026ab203010, Zm00026ab204040, Zm00026ab325450, Zm00026ab325480, Zm00026ab368310, Zm00026ab379450, Zm00026ab407100, Zm00026ab410380, Zm00026ab420030, Zm00026ab437050
4. 7-hydroxylauroyl-CoA + 3 malonyl-CoA + 2 H+ => 2-(8-hydroxy-2-oxotridecyl)-6-oxopyran-4-olate + 3 CO2 + 4 coenzyme A
   no enzyme is linked to this step in the database
5. 2-(8-hydroxy-2-oxotridecyl)-6-oxopyran-4-olate + NADPH + H+ => 2-(2,8-dihydroxytridecyl)-6-oxopyran-4-olate + NADP+ (EC 1.1.1)
   no enzyme is linked to this step in the database
6. 7-hydroxylauroyl-CoA + 2 NADPH + 2 H+ => dodecane-1,7-diol + coenzyme A + 2 NADP+ (EC 1.2.1.84)
   no enzyme is linked to this step in the database
   follows step 3
7. stearoyl-CoA + H2O => H+ + stearate + coenzyme A (EC 3.1.2.2)
   no enzyme is linked to this step in the database
8. stearate + dioxygen + a reduced [NADPH-hemoprotein reductase] => 18-hydroxystearate + an oxidized [NADPH-hemoprotein reductase] + H2O (EC 1.14.14.80)
   no enzyme is linked to this step in the database
9. 18-hydroxystearate + coenzyme A + ATP => 18-hydroxystearoyl-CoA + diphosphate + AMP (EC 6.2.1.3)
   no enzyme is linked to this step in the database
10. 18-hydroxystearoyl-CoA + 2 NADPH + 2 H+ => 1,18-octadecane-diol + coenzyme A + 2 NADP+ (EC 1.2.1.84)
   no enzyme is linked to this step in the database
11. oleoyl-CoA + H2O => H+ + oleate + coenzyme A (EC 3.1.2.2)
   enzyme: palmitoyl-CoA hydrolase, encoded by Zm00026ab102750, Zm00026ab146390, Zm00026ab432280
12. oleate + dioxygen + a reduced [NADPH-hemoprotein reductase] => 18-hydroxyoleate + an oxidized [NADPH-hemoprotein reductase] + H2O (EC 1.14.14.80)
   no enzyme is linked to this step in the database
13. 18-hydroxyoleate + coenzyme A + ATP => 18-hydroxyoleoyl-CoA + diphosphate + AMP (EC 6.2.1.3)
   no enzyme is linked to this step in the database
14. 18-hydroxyoleoyl-CoA + 2 NADPH + 2 H+ => (9Z)-octadec-9-ene-1,18-diol + coenzyme A + 2 NADP+ (EC 1.2.1.84)
   no enzyme is linked to this step in the database
15. palmitoyl-CoA + H2O => H+ + palmitate + coenzyme A (EC 3.1.2.2)
   no enzyme is linked to this step in the database
16. palmitate + dioxygen + a reduced [NADPH-hemoprotein reductase] => 16-hydroxypalmitate + an oxidized [NADPH-hemoprotein reductase] + H2O (EC 1.14.14.80)
   no enzyme is linked to this step in the database
17. 16-hydroxypalmitate + coenzyme A + ATP => 16-hydroxypalmitoyl-CoA + diphosphate + AMP (EC 6.2.1.3)
   enzyme: long-chain-fatty-acid--CoA ligase, encoded by Zm00026ab083250, Zm00026ab094050, Zm00026ab118980, Zm00026ab153350, Zm00026ab157760, Zm00026ab157880, Zm00026ab159070, Zm00026ab170140, Zm00026ab197820, Zm00026ab198600, Zm00026ab203010, Zm00026ab204040, Zm00026ab325450, Zm00026ab325480, Zm00026ab368310, Zm00026ab379450, Zm00026ab407100, Zm00026ab410380, Zm00026ab420030, Zm00026ab437050
18. 16-hydroxypalmitoyl-CoA + 2 NADPH + 2 H+ => 1,16-hexadecane-diol + coenzyme A + 2 NADP+ (EC 1.2.1.84)
   enzyme: alcohol-forming fatty acyl-CoA reductase (NADPH), encoded by Zm00026ab038830, Zm00026ab038840, Zm00026ab038850, Zm00026ab177560, Zm00026ab203430, Zm00026ab311600, Zm00026ab404630

Genes (30): Zm00026ab102750, Zm00026ab146390, Zm00026ab432280, Zm00026ab083250, Zm00026ab094050, Zm00026ab118980, Zm00026ab153350, Zm00026ab157760, Zm00026ab157880, Zm00026ab159070, Zm00026ab170140, Zm00026ab197820, Zm00026ab198600, Zm00026ab203010, Zm00026ab204040, Zm00026ab325450, Zm00026ab325480, Zm00026ab368310, Zm00026ab379450, Zm00026ab407100, Zm00026ab410380, Zm00026ab420030, Zm00026ab437050, Zm00026ab038830, Zm00026ab038840, Zm00026ab038850, Zm00026ab177560, Zm00026ab203430, Zm00026ab311600, Zm00026ab404630

Pathway name: sporopollenin precursors biosynthesis

Identifier: PWY-6733
Synonyms: sporopollenin monomer biosynthesis
Pathway class: Metabolic Clusters; Plant Cell Structures
Evidence in the reference record: experimental
References: PMID 21193572

Summary (from the reference record of this pathway):
Sporopollenin is a complex polymer that constitutes the outer (exine) layer of spores and pollen wall. The sporopollenin polymer confers on the exine physical strength, chemical inertness and elasticity. The chemical composition of sporopollenin remains poorly characterized due to its extreme resistance to chemical and biological degradations. However limited data indicates the presence of aliphatic polyhydroxy compounds and phenolic hydroxyl groups [PMID 14713155]. Several genes and their encoded enzymes involved in sporopollenin biosynthesis have been identified in the recent years [PMID 21193572, 19700560, 21193570, 17496121, 19218397]. The genetic and biochemical data further suggest that sporopollenin components include hydroxylated fatty acids and their derived tetraketide α-pyrones. The sporopollenin components are presumably coupled with ester and ether linkages. Nonetheless, the exact chemical nature of the sporopollenin polymer and its components still remains to be elucidated. For example, although in vitro enzyme characterization supports the presence of tetraketide α-pyrones but their occurrence in Arabidopsis has not been reported. CYP704B1, CYP703A2, ACOS5, PKSA, PKSB, TKPR1 and TKPR2 are tightly co-expressed.
